Pentose phosphate pathway in Rosistilla ulvae

Class: Carbohydrate degradation. Proteins placed by automatic annotation (unreviewed entries).

Sub-pathway: D-glyceraldehyde 3-phosphate and beta-D-fructose 6-phosphate from D-ribose 5-phosphate and D-xylulose 5-phosphate (non-oxidative stage)
Step 2 of 3: transaldolase (EC 2.2.1.2). Genes: tal_2 (EC9_47740, A0A517M6P9)
  D-sedoheptulose 7-phosphate + D-glyceraldehyde 3-phosphate = D-erythrose 4-phosphate + beta-D-fructose 6-phosphate [RHEA:17053]

Sub-pathway: D-ribulose 5-phosphate from D-glucose 6-phosphate (oxidative stage)
Step 1 of 3: glucose-6-phosphate dehydrogenase (NADP(+)) (EC 1.1.1.49); glucose-6-phosphate dehydrogenase [NAD(P)(+)] (EC 1.1.1.363). Genes: zwf (EC9_22210, A0A517LZI9)
  D-glucose 6-phosphate + NADP(+) = 6-phospho-D-glucono-1,5-lactone + NADPH + H(+) [RHEA:15841]
Step 2 of 3: 6-phosphogluconolactonase (EC 3.1.1.31). Genes: pgl_1 (EC9_20100, A0A517LYX5)
  6-phospho-D-glucono-1,5-lactone + H2O = 6-phospho-D-gluconate + H(+) [RHEA:12556]
Step 3 of 3: phosphogluconate dehydrogenase (NADP(+)-dependent, decarboxylating) (EC 1.1.1.44). Genes: gndA (EC9_27360, A0A517M0Z8)
  6-phospho-D-gluconate + NADP(+) = D-ribulose 5-phosphate + CO2 + NADPH [RHEA:10116]
